Organism: Oryza alta
Source: MapMan bin assignment (PLAZA 5.0)

Genes assigned to this bin (2):
- GWHGAZTO046562
- GWHGAZTO093434

MapMan bin: RNA processing > pre-mRNA splicing > spliceosome-associated non-snRNP factor activities > splicing factor (SLU7)
Identifier: 16.2.6.9
Parent bin: RNA processing > pre-mRNA splicing > spliceosome-associated non-snRNP factor activities
